L-serine biosynthesis in Aquisalinus flavus

Class: Amino-acid biosynthesis. Proteins placed by automatic annotation (unreviewed entries).

Sub-pathway: L-serine from 3-phospho-D-glycerate
Step 1 of 3: phosphoglycerate dehydrogenase (EC 1.1.1.95); 2-oxoglutarate reductase (EC 1.1.1.399). Genes: serA (GCM10011342_04320, A0A8J2V3R5)
  (2R)-3-phosphoglycerate + NAD(+) = 3-phosphooxypyruvate + NADH + H(+) [RHEA:12641]
  (R)-2-hydroxyglutarate + NAD(+) = 2-oxoglutarate + NADH + H(+) [RHEA:49612]
Step 2 of 3: phosphoserine transaminase (EC 2.6.1.52). Genes: serC (GCM10011342_04300, A0A8J2V4N5)
  O-phospho-L-serine + 2-oxoglutarate = 3-phosphooxypyruvate + L-glutamate [RHEA:14329]
Step 3 of 3: phosphoserine phosphatase (EC 3.1.3.3). Genes: serB (GCM10011342_07960, A0A8J2V1M2)
  O-phospho-D-serine + H2O = D-serine + phosphate [RHEA:24873]
  O-phospho-L-serine + H2O = L-serine + phosphate [RHEA:21208]
